MapMan bin: Cell cycle organisation > mitosis and meiosis > sister chromatid separation > meiosis II spindle orientation
Species: Helianthus annuus
Database: MapMan bin assignment (PLAZA 5.0)
Identifier: 13.3.4.6
Parent bin: Cell cycle organisation > mitosis and meiosis > sister chromatid separation
Child terms with annotated genes: Cell cycle organisation > mitosis and meiosis > sister chromatid separation > meiosis II spindle orientation > regulatory protein (JASON) (3); Cell cycle organisation > mitosis and meiosis > sister chromatid separation > meiosis II spindle orientation > regulatory protein (PS1) (1)

Cell cycle organisation > mitosis and meiosis > sister chromatid separation > meiosis II spindle orientation > regulatory protein (JASON) (3):
HanXRQChr13g0387591 HanXRQChr17g0541161 HanXRQChr12g0366281

Cell cycle organisation > mitosis and meiosis > sister chromatid separation > meiosis II spindle orientation > regulatory protein (PS1) (1):
- HanXRQChr09g0268931
